Acetyl-CoA biosynthesis in Campylobacter showae RM3277

Class: Metabolic intermediate biosynthesis. Proteins placed by automatic annotation (unreviewed entries).

Sub-pathway: acetyl-CoA from acetate
Step 1 of 2: acetate kinase (EC 2.7.2.1). Genes: ackA (CAMSH0001_0345, C6RF39)
  acetate + ATP = acetyl phosphate + ADP [RHEA:11352]
